Organism: Oryza sativa Japonica Group
Source: MapMan bin assignment (MapMan store resource 541)

Genes assigned to this bin (5):
LOC4331390, LOC4330283, LOC_Os04g47900, LOC_Os03g47300, LOC4349135

MapMan bin: Protein translocation > mitochondrion > inner mitochondrion membrane TIM translocation system > channel-forming component Tim23
Identifier: 23.2.2.1
Parent bin: Protein translocation > mitochondrion > inner mitochondrion membrane TIM translocation system
